AGORA2 Corynebacterium propinquum DSM 44285: genome-scale metabolic model of Corynebacterium propinquum DSM 44285 (version 2.01)
AGORA2 reconstructs the metabolism of human-associated microbes: drafts from KBase/ModelSEED refined with the DEMETER pipeline (Heinken et al. 2023, PMID 36658342).

The model has 1096 reactions, 1031 metabolites and 702 genes. Metabolites by compartment: cytosol 930, extracellular space 101.

Subsystems (reactions, genes):
- Glycerophospholipid metabolism: 127, 13
- Exchange/demand reaction: 117, 101
- Transport, extracellular: 112, 79
- Fatty acid synthesis: 94, 13
- Nucleotide interconversion: 48, 29
- Cell wall biosynthesis: 47, 21
- Valine, leucine, and isoleucine metabolism: 30, 20
- Folate metabolism: 30, 26
- Glycolysis/gluconeogenesis: 25, 28
- Arginine and proline metabolism: 20, 19
- Citric acid cycle: 20, 17
- Reactions with no subsystem: 19, 27
- Peptide metabolism: 18, 4
- Glycine, serine, alanine, and threonine metabolism: 16, 19
- Histidine metabolism: 16, 21
- Pentose phosphate pathway: 16, 11
- Methionine and cysteine metabolism: 15, 13
- Terpenoid backbone biosynthesis: 13, 7
- CoA synthesis: 12, 11
- Purine synthesis: 12, 16
- Thiamine metabolism: 12, 11
- Vitamin B2 metabolism: 12, 8
- NAD metabolism: 12, 10
- Lysine metabolism: 11, 14
- Aminosugar metabolism: 11, 10
- Alanine and aspartate metabolism: 11, 12
- Phenylalanine metabolism: 11, 13
- Tyrosine metabolism: 10, 11
- Pyruvate metabolism: 10, 13
- Tryptophan metabolism: 10, 17
- Vitamin B12 metabolism: 10, 6
- Ubiquinone and other terpenoid-quinone biosynthesis: 10, 9
- Heme synthesis: 10, 10
- Pyrimidine synthesis: 9, 12
- Vitamin B6 metabolism: 8, 11
- Propanoate metabolism: 8, 13
- Sulfur metabolism: 8, 11
- Glutamate metabolism: 7, 8
- Fatty acid oxidation: 7, 4
- Fructose and mannose metabolism: 7, 7
- Pentose and glucuronate interconversions: 6, 6
- Urea cycle: 6, 6
- Butanoate metabolism: 6, 7
- Biotin metabolism: 6, 5
- Pyrimidine catabolism: 6, 4
- Beta-alanine metabolism: 5, 9
- Purine catabolism: 5, 5
- Galactose metabolism: 5, 7
- Glyoxylate and dicarboxylate metabolism: 5, 14
- Nucleotide salvage pathway: 4, 4
- Starch and sucrose metabolism: 4, 4
- Inositol phosphate metabolism: 4, 2
- Nitrogen metabolism: 3, 2
- Cholesterol metabolism: 3, 2
- ROS detoxification: 3, 4
- Unassigned: 3, 4
- Oxidative phosphorylation: 2, 5
- Nucleotide sugar metabolism: 2, 2
- tRNA Charging: 2, 2
- Miscellaneous: 2, 2
- Selenoamino acid metabolism: 2, 2
- Lipopolysaccharide biosynthesis: 2, 2
- Bile acid synthesis: 2, 2
- Glutathione metabolism: 1, 4
- Ascorbate and aldarate metabolism: 1, 1
- Tetrahydrobiopterin metabolism: 1, 1
- Squalene and cholesterol synthesis: 1, 1
- Vitamin A metabolism: 1, 1
- Others: 1, 1
- CoA catabolism: 1, 1

Biomass reaction biomass405: 0.0030965 10-Formyltetrahydrofolate + 0.0030965 2-Demethylmenaquinone 8 + 0.0030965 5-Methyltetrahydrofolate + 0.0030965 acyl carrier protein + 0.025011 Peptidoglycan polymer (n subunits) + 0.0030965 Adenosylcobalamin + 0.42793 L-alanine + 0.0030965 S-Adenosyl-L-methionine + 0.2467 L-arginine + 0.20083 L-asparagine + 0.20083 L-aspartate + 40.1102 ATP + 0.0030965 calcium(2+) + 0.0030965 Chloride + 0.010648 cardiolipin (tetraoctadecanoyl, n-C18:0) + 0.010648 cardiolipin (14-methyl-hexadecanoyl, anteiso-C17) + 0.010648 cardiolipin (15-methyl-hexadecanoyl, iso-C17) + 0.0030965 Coenzyme A + 0.0030965 Co2+ + 0.084104 CTP + 0.0030965 Cu2+ + 0.076146 L-cysteine + 0.013956 dATP + 0.018083 dCTP + 0.018083 dGTP + DNA replication + 0.013956 dTTP + 0.0030965 Flavin adenine dinucleotide oxidized + 0.0030965 Fe2+ + 0.0030965 Fe3+ + 0.21909 L-glutamine + 0.21909 L-glutamate + 0.50987 Glycine + 0.001806 glycerol teichoic acid (n=45), linked, unsubstituted + 0.001806 glycerol teichoic acid (n=45), linked, D-ala substituted + 0.001806 glycerol teichoic acid (n=45), linked, glucose substituted + 0.0030965 Reduced glutathione + 0.13541 GTP + 35.5403 Water + 0.079264 L-histidine + 0.2418 L-isoleucine + 0.0030965 potassium + 0.37539 L-leucine + 0.28544 L-lysine + 0.1278 L-methionine + 0.0030965 magnesium + 0.0030965 Mn2+ + 0.0030965 Menaquinone 8 + 0.0030965 Nicotinamide adenine dinucleotide + 0.0030965 Nicotinamide adenine dinucleotide phosphate + 0.010648 phosphatidylethanolamine (dioctadecanoyl, n-C18:0) + 0.010648 Phosphatidylethanolamine (14-methyl-hexadecanoyl, anteiso-C17) + 0.010648 Phosphatidylethanolamine (15-methyl-hexadecanoyl, iso-C17) + 0.010648 Phosphatidylglycerol (dioctadecanoyl, n-C18:0) + 0.010648 Phosphatidylglycerol (14-methyl-hexadecanoyl, anteiso-C17) + 0.010648 Phosphatidylglycerol (15-methyl-hexadecanoyl, iso-C17) + 0.15452 L-phenylalanine + 0.0030965 Protoheme + 0.18435 L-proline + Protein biosynthesis + 0.0030965 Putrescine + 0.0030965 Pyridoxal 5-phosphate + 0.0030965 Ubiquinone-8 + 0.0030965 Riboflavin + RNA transcription + 0.17946 L-serine + 0.0030965 Siroheme + 0.0030965 sulfate + 0.0030965 Spermidine + 0.001885 minor teichoic acid (acetylgalactosamine glucose phosphate, n=30) + 0.0030965 5,6,7,8-Tetrahydrofolate + 0.0030965 Thiamine diphosphate + 0.21107 L-threonine + 0.047202 L-tryptophan + 0.12068 L-tyrosine + 0.025011 Undecaprenyl diphosphate + 0.001806 UDP-D-glucuronate + 0.090832 UTP + 0.35223 L-valine + 0.0030965 Zinc => 0.025011 Peptidoglycan polymer (n-1 subunits) + 40 ADP + 0.0030965 apoprotein + Produced biomass + 0.0030965 Cobinamide + 0.0030965 5,6-Dimethylbenzimidazole + 40 proton + 39.9969 hydrogenphosphate + 0.4846 Diphosphate